GMP biosynthesis in Pedobacter terrae

Class: Purine metabolism. Proteins placed by automatic annotation (unreviewed entries).

Sub-pathway: GMP from XMP (L-Gln route)
Step 1 of 1: GMP synthase (glutamine-hydrolyzing) (EC 6.3.5.2). Genes: guaA (SAMN05421827_113124, A0A1G7YG20)
  XMP + L-glutamine + ATP + H2O = GMP + L-glutamate + AMP + diphosphate + 2 H(+) [RHEA:11680]
